# SULF2
Organism: Homo sapiens
Evidence: text mining, prediction, high-throughput screens or automatic expansion of pathway diagrams; not curated as such by hand
Identifier: Q8IWU5
Protein name: Extracellular sulfatase Sulf-2

Text-mined or predicted regulation:
TP53 (Cellular tumor antigen p53) induces transcription of SULF2 [ExTRI, HOCOMOCO, JASPAR, PAZAR, ReMap, DoRothEA confidence B; PMID 19190338]
WT1 (Wilms tumor protein) induces transcription of SULF2 [ExTRI; PMID 20855470]
Transcription factors without a cited paper, each regulates transcription of SULF2: AHR, NR2F1 [ARACNe-GTEx, ReMap, DoRothEA confidence C]; ARNT, BHLHE22, CUX1, ELF1, EPAS1, ESRRA, ETV6, HIF1A, HNF4G, HSF1, KDM5B, LYL1, MBD3, MNT, MYCN, MYOD1, NCOA1, NCOA2, NCOA3, NFYB, NR5A2, PGR, RFX5, SIX2, SMAD4, SOX9, STAT1, TCF7L2, TEAD4, TWIST1, USF2, ZKSCAN1, ZNF143, ZNF217 [ReMap, DoRothEA confidence D]; ATF3, EBF1, EP300, NFKB1, PAX5, SPI1 [ENCODE-distal]; CEBPA, EGR1, FOS, FOXA1, FOXP1, MITF, PRDM14, SOX2 [PAZAR, DoRothEA confidence D]; CTCF [ENCODE-proximal, PAZAR, ReMap, DoRothEA confidence B]; E2F1 [ENCODE-proximal, RegNetwork, TRED, DoRothEA confidence D]; ESR1, HNF4A, TFAP2C [PAZAR, ReMap, DoRothEA confidence B]; ETS1 [ARACNe-GTEx, PAZAR, DoRothEA confidence D]; GATA3 [HOCOMOCO, PAZAR, DoRothEA confidence C]; MYC [ENCODE-proximal, ReMap, DoRothEA confidence D]; RAD21 [ENCODE-distal, ENCODE-proximal]; USF1 [ENCODE-distal, ReMap, DoRothEA confidence D]